Minicystis-rosea (paromita98/RECONSTRUCTION-OF-GENOME-SCALE-METABOLIC-MODEL): pyruvate decarboxylation to acetyl CoA
Organism: Minicystis rosea
11 reactions and 10 genes.

1. pyruvate:NAD+ 2-oxidoreductase (CoA-acetylating), EC 1.8.1.4, 1.6.4.3
   Pyruvate + NAD + CoA => CO2 + NADH + Acetyl-CoA  (cytosol)
   Genes: NZ_CP016211_1_260773_261744 or NZ_CP016211_1_13415728_13414364 or NZ_CP016211_1_261760_263154 or NZ_CP016211_1_9926938_9928335
   KEGG R00209; MetaNetX MNXR102425

2. acetyl-CoA:enzyme N6-(dihydrolipoyl)lysine S-acetyltransferase, EC 2.3.1.12
   Acetyl-CoA + Dihydrolipoamide <=> CoA + S-Acetyldihydrolipoamide  (cytosol)
   Genes: NZ_CP016211_1_261760_263154
   MetaNetX MNXR102430

3. 2-(alpha-Hydroxyethyl)thiamine diphosphate:lipoamide, EC 1.2.4.1
   2-Hydroxyethyl-ThPP + Lipoamide <=> TPP + S-Acetyldihydrolipoamide  (cytosol)
   Genes: NZ_CP016211_1_260773_261744

4. pyruvate:thiamin diphosphate acetaldehydetransferase (decarboxylating), EC 2.2.1.6, 4.1.3.18
   Pyruvate + H+ + TPP => CO2 + 2-Hydroxyethyl-ThPP  (cytosol)
   Genes: NZ_CP016211_1_260773_261744 and (NZ_CP016211_1_3963416_3965014 or NZ_CP016211_1_9022750_9021158)
   KEGG R00014; MetaNetX MNXR102428

5. glycine synthase, EC 1.4.4.2
   NAD + Glycine + Tetrahydrofolate => CO2 + NH3 + NADH + 5-10-Methylenetetrahydrofolate  (cytosol)
   Genes: (NZ_CP016211_1_10402094_10403542 and NZ_CP016211_1_8333443_8334771) or NZ_CP016211_1_13415728_13414364 or NZ_CP016211_1_8331425_8332510 or NZ_CP016211_1_9926938_9928335
   KEGG R01221; MetaNetX MNXR100330

6. Dihydrolipoamide:NAD+ oxidoreductase, EC 1.8.1.4, 1.6.4.3
   NAD + Dihydrolipoamide <=> H+ + NADH + Lipoamide  (cytosol)
   Genes: NZ_CP016211_1_13415728_13414364 or NZ_CP016211_1_9926938_9928335
   KEGG R01698; MetaNetX MNXR100066

7. pyruvate:[dihydrolipoyllysine-residue acetyltransferase]-lipoyllysine 2-oxidoreductase (decarboxylating, acceptor-acetylating), EC 1.2.4.1
   Pyruvate + H+ + Lipoamide => CO2 + S-Acetyldihydrolipoamide  (cytosol)
   Genes: NZ_CP016211_1_260773_261744

8. 2-oxoadipate dehydrogenase complex, EC 1.2.4.2
   H+ + NAD + CoA + 2-Oxoadipate => CO2 + NADH + Glutaryl-CoA  (cytosol)
   Genes: NZ_CP016211_1_420341_417498 or NZ_CP016211_1_13415728_13414364 or NZ_CP016211_1_9926938_9928335
   KEGG R01933; MetaNetX MNXR94818

9. dihydrolipoylprotein:NAD+ oxidoreductase, EC 1.8.1.4, 1.6.4.3
   NAD + Dihydrolipolprotein <=> H+ + NADH + Lipoylprotein  (cytosol)
   Genes: NZ_CP016211_1_13415728_13414364 or NZ_CP016211_1_9926938_9928335
   KEGG R03815; MetaNetX MNXR100069

10. 2-Oxoglutarate dehydrogenase complex, EC 1.2.4.2
   NAD + 2-Oxoglutarate + CoA => CO2 + NADH + Succinyl-CoA  (cytosol)
   Genes: NZ_CP016211_1_420341_417498 or NZ_CP016211_1_13415728_13414364 or NZ_CP016211_1_9926938_9928335
   KEGG R08549; MetaNetX MNXR95655

11. enzyme N6-(dihydrolipoyl)lysine:NAD+ oxidoreductase, EC 1.8.1.4, 1.6.4.3
   NAD + Dihydrolipoamide-E <=> H+ + NADH + Enzyme N6-(lipoyl)lysine  (cytosol)
   Genes: NZ_CP016211_1_13415728_13414364 or NZ_CP016211_1_9926938_9928335